730.26 (emmamglass/ProbioticsAndWomensHealth): Ubiquinone and other terpenoid-quinone biosynthesis
Organism: Pseudactinobacillus ducreyi
28 reactions and 22 genes.
The model file names no subsystems; reactions are grouped by the subsystem or pathway that their identifiers have in BiGG, VMH, KEGG or MetaCyc, so a group may be only a fragment of its pathway.
The model names genes by KEGG entries, such as hdu:HD_0621. These are probably homologs, not this organism's own genes.

reaction | equation | compartment | EC | gene rule | PMID
Menf | Chorismate ⇌ Isochorismate | cytosol | 5.4.4.2, 5.4.99.6 | hdu:HD_0621 | -
Sephchc Synthase | 2-Oxoglutarate + H+ + Isochorismate → 2-Succinyl-5-enolpyruvyl-6-hydroxy-3-cyclohexene-1-carboxylate + CO2 | cytosol | 2.2.1.9 | hdu:HD_1853 | -
5-Enolpyruvoyl-6-Hydroxy-2-Succinylcyclohex-3-Ene-1-Carboxylate Pyruvate-Lyase [(1R,6R)-6-Hydroxy-2-Succinylcyclohexa-2,4-Diene-1-Carboxylate-Forming] | 2-Succinyl-5-enolpyruvyl-6-hydroxy-3-cyclohexene-1-carboxylate → Pyruvate + SHCHC | cytosol | 4.2.99.20 | hdu:HD_1854 | -
(1R,6R)-6-hydroxy-2-succinylcyclohexa-2,4-diene-1-carboxylate hydrolyase (2-succinylbenzoate-forming) | SHCHC → H2O + Succinylbenzoate | cytosol | 4.2.1.113 | hdu:HD_1055 | -
O-Succinylbenzoate:CoA ligase (AMP-forming) | Succinylbenzoate + ATP + CoA → Succinylbenzoyl-CoA + PPi + AMP + H+ | cytosol | 6.2.1.26 | hdu:HD_1271 | -
Naphthoate Synthase | H+ + Succinylbenzoyl-CoA ⇌ H2O + 1,4-Dihydroxy-2-naphthoyl-CoA | cytosol | 4.1.3.36 | hdu:HD_1925 | -
1,4-dihydroxy-2-naphthoyl-CoA hydrolase | 1,4-Dihydroxy-2-naphthoyl-CoA + H2O → 1-4-Dihydroxy-2-naphthoate + CoA + H+ | cytosol | 3.1.2.28 | hdu:HD_0042 | -
rxn04673 | Phytyl diphosphate + 1-4-Dihydroxy-2-naphthoate → Demethylphylloquinone + CO2 + PPi + 2 H+ | cytosol | 2.5.1.- | hdu:HD_0683 | -
rxn04674 | S-Adenosyl-L-methionine + Demethylphylloquinone → Vitamin K1 + S-Adenosyl-homocysteine + H+ | cytosol | 2.1.1.163 | hdu:HD_0719 | -
R05614 | 2-Octaprenyl-3-methyl-5-hydroxy-6-methoxy-1,4-benzoquinone + S-Adenosyl-L-methionine ⇌ Ubiquinone-8 + S-Adenosyl-homocysteine + 3 H+ | cytosol | 2.1.1.64 | hdu:HD_1750 or sphm:G432_17560 or cste:H3L98_03040 | -
S-Adenosyl-L-Methionine:3-(All-Trans-Octaprenyl)Benzene-1,2-Diol 2-O-Methyltransferase | 2-Octaprenyl-6-hydroxyphenol + S-Adenosyl-L-methionine ⇌ 2-Octaprenyl-6-methoxyphenol + S-Adenosyl-homocysteine + H+ | cytosol | 2.1.1.222 | hdu:HD_1750 or sphm:G432_17560 or cste:H3L98_03040 | -
S-Adenosyl-L-Methionine:3-Polyprenylcatechol 1-O-Methyltransferase; | 3-Polyprenylcatechol + S-Adenosyl-L-methionine ⇌ 2-Polyprenyl-6-methoxyphenol + S-Adenosyl-homocysteine + H+ | cytosol | 2.1.1.-, 2.1.1.222 | hdu:HD_1750 or sphm:G432_17560 or cste:H3L98_03040 | -
R08781 | 2-Polyprenyl-3-methyl-5-hydroxy-6-methoxy-1,4-benzoquinone + S-Adenosyl-L-methionine ⇌ S-Adenosyl-homocysteine + Q | cytosol | 2.1.1.114, 2.1.1.64 | hdu:HD_1750 or sphm:G432_17560 or cste:H3L98_03040 | -
R08774 | S-Adenosyl-L-methionine + 2-Polyprenyl-6-methoxy-1,4-benzoquinone ⇌ 2-Polyprenyl-3-methyl-6-methoxy-1,4-benzoquinone + S-Adenosyl-homocysteine + H+ | cytosol | 2.1.1.201 | hdu:HD_0719 | -
S-Adenosyl-L-Methione:Demethylmenaquinone Methyltransferase | S-Adenosyl-L-methionine + 2dmmq7 ⇌ S-Adenosyl-homocysteine + H+ + mql7 | cytosol | 2.1.1.163 | hdu:HD_0719 | -
S-adenosyl-L-methione:demethylmenaquinol methyltransferase | Demethylmenaquinol + S-Adenosyl-L-methionine ⇌ S-Adenosyl-homocysteine + H+ + Menaquinol | cytosol | 2.1.1.163 | hdu:HD_0719 | -
R08775 | NADPH + O2 + 2-Polyprenyl-3-methyl-6-methoxy-1,4-benzoquinone ⇌ 2-Polyprenyl-3-methyl-5-hydroxy-6-methoxy-1,4-benzoquinone + H2O + NADP | cytosol | 1.14.13.- | hdu:HD_1874 | -
R08773 | O2 + 2-Polyprenyl-6-methoxyphenol ⇌ 2-Polyprenyl-6-methoxy-1,4-benzoquinone + H2O | cytosol | 1.14.13.- | alig:NCTC10568_01194 | -
4-hydroxy-3-polyprenylbenzoate carboxy-lyase | 2-Polyprenylphenol + CO2 ⇌ H+ + 4-Hydroxy-3-polyprenylbenzoate | cytosol | 4.1.1.- | hdu:HD_0197 or hdu:HD_1360 | -
Polyisopentenylpyrolinate:4-hydroxybenzoate nonaprenyltransferase | Polyprenyl diphosphate + 4-Hydroxybenzoate ⇌ 4-Hydroxy-3-polyprenylbenzoate + PPi + H+ | cytosol | 2.5.1.-, 2.5.1.39 | hdu:HD_1647 | -
rxn03394 | 2-Octaprenylphenol + NADPH + O2 + H+ → 2-Octaprenyl-6-hydroxyphenol + H2O + NADP | cytosol | 1.14.13.- | hdu:HD_0582 | -
2-polyprenylphenol,NADPH:oxygen oxidoreductase (6-hydroxylating) | NADPH + O2 + H+ + 2-Polyprenylphenol ⇌ H2O + NADP + 3-Polyprenylcatechol | cytosol | - | hdu:HD_0582 | -
R07501 | 2-Methyl-6-phytylquinol + S-Adenosyl-L-methionine → 2,3-Dimethyl-5-phytylquinol + S-Adenosyl-homocysteine + H+ | cytosol | 2.1.1.-, 2.1.1.295 | vap:Vapar_5778 | -
Tyrosine Transaminase | L-Tyrosine + 2-Oxoglutarate ⇌ L-Glutamate + p-hydroxyphenylpyruvate | cytosol | 2.6.1.1, 2.6.1.5, 2.6.1.57 | mdv:C5Q96_00430 or hdu:HD_1419 | -
rxn03397_c | 2-Octaprenyl-6-methoxy-1,4-benzoquinone + S-Adenosyl-L-methionine → 2-Octaprenyl-3-methyl-6-methoxy-1,4-benzoquinone + S-Adenosyl-homocysteine + H+ | cytosol | 2.1.1.201 | hdu:HD_0719 | -
2-Octaprenyl-3-Methyl-6-Methoxy-1,4-Benzoquinone ,Nadph2:Oxygen Oxidoreductase | NADPH + O2 + 3 H+ + 2-Octaprenyl-3-methyl-6-methoxy-1,4-benzoquinone → 2-Octaprenyl-3-methyl-5-hydroxy-6-methoxy-1,4-benzoquinone + H2O + NADP | cytosol | 1.14.13.- | hdu:HD_1874 | -
4-Hydroxybenzoyl-CoA hydrolase | 4-Hydroxybenzoyl-CoA + H2O → CoA + H+ + 4-Hydroxybenzoate | cytosol | 3.1.2.23 | mhyd:GTQ55_04770 | -
All-Trans-Octaprenyl-Diphosphate:4-Hydroxybenzoate 3-Octaprenyltransferase | 4-Hydroxybenzoate + Farnesylfarnesylgeraniol → 3-Octaprenyl-4-hydroxybenzoate + PPi + H+ | cytosol | 2.5.1.-, 2.5.1.39 | hdu:HD_1647 | -

Genes: hdu:HD_0042, hdu:HD_1647, hdu:HD_0621, hdu:HD_1271, hdu:HD_1750, sphm:G432_17560, cste:H3L98_03040, hdu:HD_1055, hdu:HD_0197, hdu:HD_1360, alig:NCTC10568_01194, hdu:HD_0582, hdu:HD_0683, hdu:HD_1853, vap:Vapar_5778, hdu:HD_1925, mdv:C5Q96_00430, hdu:HD_1419, hdu:HD_0719, mhyd:GTQ55_04770, hdu:HD_1854, hdu:HD_1874